Pathway: Other glycan degradation - Cohnella candida
KEGG pathway coh00511
Organism: Cohnella candida (Prokaryotes > Bacteria > Bacilli > Cohnella)
Genes are placed on KEGG's reference pathway by orthology. The organism may not use every step.
Class: Metabolism > Glycan biosynthesis and metabolism

Genes
- EAV92_07050: DUF4981 domain-containing protein [K01190; EC 3.2.1.23]
- EAV92_13745: glycoside hydrolase family 2 [K01190; EC 3.2.1.23]
- EAV92_06240: beta-N-acetylhexosaminidase [K12373; EC 3.2.1.52]
- EAV92_06185: alpha-mannosidase [K01191; EC 3.2.1.24]
- EAV92_07045: alpha-mannosidase [K01191; EC 3.2.1.24]
- EAV92_12580: alpha-mannosidase [K01191; EC 3.2.1.24]
- EAV92_06190: hypothetical protein [K01192; EC 3.2.1.25]
- EAV92_14510: glycoside hydrolase family 2 protein [K01192; EC 3.2.1.25]
- EAV92_13165: alpha-L-fucosidase [K01206; EC 3.2.1.51]
- EAV92_23445: glycoside hydrolase family 95 protein [K15923; EC 3.2.1.51]
- EAV92_21720: glucosylceramidase [K01201; EC 3.2.1.45]
